Organism: Alteromonas profundi. Proteins placed by automatic annotation (unreviewed entries).

Member: pyruvate, water dikinase (EC 2.7.9.2). Genes: ppsA (GTH32_10720, A0A7X5LLP4)
  pyruvate + ATP + H2O = phosphoenolpyruvate + AMP + phosphate + 2 H(+) [RHEA:11364]
Member: glucose-6-phosphate isomerase (EC 5.3.1.9). Genes: pgi (GTH32_03365, A0A7X5LIY8)
  alpha-D-glucose 6-phosphate = beta-D-fructose 6-phosphate [RHEA:11816]
Member: triose-phosphate isomerase (EC 5.3.1.1). Genes: tpiA (GTH32_10485, A0A7X5LMF0)
  D-glyceraldehyde 3-phosphate = dihydroxyacetone phosphate [RHEA:18585]
Member: phosphoenolpyruvate carboxykinase (ATP) (EC 4.1.1.49). Genes: pckA (GTH32_05990, A0A7X5LK28)
  oxaloacetate + ATP = phosphoenolpyruvate + ADP + CO2 [RHEA:18617]

Pathway: gluconeogenesis (carbohydrate biosynthesis) in Alteromonas profundi.
